Organism: Vibrio proteolyticus NBRC 13287. Proteins placed by automatic annotation (unreviewed entries).

Sub-pathway: 2-hydroxy-3-oxobutyl phosphate from D-ribulose 5-phosphate
Step 1 of 1: 3,4-dihydroxy-2-butanone-4-phosphate synthase (EC 4.1.99.12). Genes: ribB (VPR01S_10_00780, U3A3I1), ribB (VPR01S_19_00910, U3BGN2)
  D-ribulose 5-phosphate = (2S)-2-hydroxy-3-oxobutyl phosphate + formate + H(+) [RHEA:18457]

Sub-pathway: 5-amino-6-(D-ribitylamino)uracil from GTP
Step 1 of 4: GTP cyclohydrolase II (EC 3.5.4.25). Genes: ribA (VPR01S_01_03830, U3B6X8)
  GTP + 4 H2O = 2,5-diamino-6-hydroxy-4-(5-phosphoribosylamino)-pyrimidine + formate + 2 phosphate + 3 H(+) [RHEA:23704]
Step 1 of 4: GTP cyclohydrolase II (EC 3.5.4.25). Genes: ribA (VPR01S_11_01780, U3BEN8)
  GTP + 4 H2O = 2,5-diamino-6-hydroxy-4-(5-phosphoribosylamino)-pyrimidine + formate + 2 phosphate + 3 H(+) [RHEA:23704]
  2,5-diamino-6-hydroxy-4-(5-phosphoribosylamino)-pyrimidine + H2O = 2,5,6-triamino-4-hydroxypyrimidine + D-ribose 5-phosphate [RHEA:23436]
  5-amino-6-(5-phospho-D-ribosylamino)uracil + H2O = 5,6-diaminouracil + D-ribose 5-phosphate [RHEA:55020]
Step 2 of 4: diaminohydroxyphosphoribosylaminopyrimidine deaminase (EC 3.5.4.26); 5-amino-6-(5-phosphoribosylamino)uracil reductase (EC 1.1.1.193). Genes: ribD (VPR01S_10_00800, U3BDS8)
  2,5-diamino-6-hydroxy-4-(5-phosphoribosylamino)-pyrimidine + H2O + H(+) = 5-amino-6-(5-phospho-D-ribosylamino)uracil + NH4(+) [RHEA:21868]
  5-amino-6-(5-phospho-D-ribitylamino)uracil + NADP(+) = 5-amino-6-(5-phospho-D-ribosylamino)uracil + NADPH + H(+) [RHEA:17845]

Sub-pathway: riboflavin from 2-hydroxy-3-oxobutyl phosphate and 5-amino-6-(D-ribitylamino)uracil
Step 1 of 2: 6,7-dimethyl-8-ribityllumazine synthase (EC 2.5.1.78). Genes: ribH (VPR01S_10_00770, U2ZJG5)
  (2S)-2-hydroxy-3-oxobutyl phosphate + 5-amino-6-(D-ribitylamino)uracil = 6,7-dimethyl-8-(1-D-ribityl)lumazine + phosphate + 2 H2O + H(+) [RHEA:26152]

Pathway: riboflavin biosynthesis (cofactor biosynthesis) in Vibrio proteolyticus NBRC 13287.
